Pentose phosphate pathway in Mixta intestinalis

Class: Carbohydrate degradation. Proteins placed by automatic annotation (unreviewed entries).

Sub-pathway: D-ribose 5-phosphate from D-ribulose 5-phosphate (non-oxidative stage)
Step 1 of 1: ribose-5-phosphate isomerase (EC 5.3.1.6). Genes: rpiA (C7M51_02629, A0A6P1Q2U9)
  aldehydo-D-ribose 5-phosphate = D-ribulose 5-phosphate [RHEA:14657]

Sub-pathway: D-glyceraldehyde 3-phosphate and beta-D-fructose 6-phosphate from D-ribose 5-phosphate and D-xylulose 5-phosphate (non-oxidative stage)
Step 2 of 3: transaldolase (EC 2.2.1.2). Genes: tal (C7M51_02279, A0A6P1PZB6), talB (C7M51_04318, A0A6P1Q7E3)
  D-sedoheptulose 7-phosphate + D-glyceraldehyde 3-phosphate = D-erythrose 4-phosphate + beta-D-fructose 6-phosphate [RHEA:17053]

Sub-pathway: D-ribulose 5-phosphate from D-glucose 6-phosphate (oxidative stage)
Step 1 of 3: glucose-6-phosphate dehydrogenase (NADP(+)) (EC 1.1.1.49); glucose-6-phosphate dehydrogenase [NAD(P)(+)] (EC 1.1.1.363). Genes: zwf (C7M51_01626, A0A6P1PXN8)
  D-glucose 6-phosphate + NADP(+) = 6-phospho-D-glucono-1,5-lactone + NADPH + H(+) [RHEA:15841]
Step 2 of 3: 6-phosphogluconolactonase (EC 3.1.1.31). Genes: pgl_1 (C7M51_00608, A0A6P1PX84)
  6-phospho-D-glucono-1,5-lactone + H2O = 6-phospho-D-gluconate + H(+) [RHEA:12556]
Step 3 of 3: phosphogluconate dehydrogenase (NADP(+)-dependent, decarboxylating) (EC 1.1.1.44). Genes: gnd (C7M51_01870, A0A6P1Q0E3)
  6-phospho-D-gluconate + NADP(+) = D-ribulose 5-phosphate + CO2 + NADPH [RHEA:10116]
